# Protein export - Enterobacter chuandaensis
KEGG pathway echu03060
Organism: Enterobacter chuandaensis (Prokaryotes > Bacteria > Enterobacteria > Enterobacter)
Genes are placed on KEGG's reference pathway by orthology. The organism may not use every step.
Only part of this genome's gene assignments is listed here.
Class: Genetic Information Processing > Folding, sorting and degradation

The protein export is the active transport of proteins from the cytoplasm to the exterior of the cell, or to the periplasmic compartment in Gram-negative bacteria. The sec dependent pathway is the general protein export system that transports newly synthesized proteins into or across the cell membrane. The translocation channel is formed from a conserved trimeric membrane protein complex, called the Sec61/SecY complex. The twin-arginine translocation (Tat) pathway is another protein transport system that transports folded proteins in bacteria, archaea, and chloroplasts. Many Tat systems comprise three functionally different membrane proteins, TatA, TatB, and TatC, but TatA and TatE seem to have overlapping functions, with TatA having by far the more important role.

Genes
* ffs (RQP59_05425): signal recognition particle 4.5S RNA [K01983]
* secA (RQP59_04155): preprotein translocase subunit SecA [K03070; EC 7.4.2.8]
* secB (RQP59_00690): preprotein translocase subunit SecB [K03071]
* secE (RQP59_01030): preprotein translocase subunit SecE [K03073]
* secF (RQP59_05180): preprotein translocase subunit SecF [K03074]
* secG (RQP59_20800): preprotein translocase subunit SecG [K03075]
* secY (RQP59_21545): preprotein translocase subunit SecY [K03076]
* lepB (RQP59_17795): signal peptidase I [K03100; EC 3.4.21.89]
* lspA (RQP59_03860): signal peptidase II [K03101; EC 3.4.23.36]
* ffh (RQP59_18010): signal recognition particle subunit SRP54 [K03106; EC 3.6.5.4]
* ftsY (RQP59_01355): fused signal recognition particle receptor [K03110]
* tatA (RQP59_22645): sec-independent protein translocase protein TatA [K03116]
* tatB (RQP59_22640): sec-independent protein translocase protein TatB [K03117]
* tatC (RQP59_22635): sec-independent protein translocase protein TatC [K03118]
* yajC (RQP59_05170): preprotein translocase subunit YajC [K03210]
* yidC (RQP59_23725): YidC/Oxa1 family membrane protein insertase [K03217]
* tatE (RQP59_06345): sec-independent protein translocase protein TatE [K03425]
* secM (RQP59_04150): secretion monitor [K13301]
